S-adenosylmethioninamine biosynthesis in Plectonema cf. radiosum LEGE 06105

Class: Amine and polyamine biosynthesis. Proteins placed by automatic annotation (unreviewed entries).

Sub-pathway: S-adenosylmethioninamine from S-adenosyl-L-methionine
Step 1 of 1: adenosylmethionine decarboxylase (EC 4.1.1.50). Genes: speD (IQ247_13095, A0A8J7F0C5)
  S-adenosyl-L-methionine + H(+) = S-adenosyl 3-(methylsulfanyl)propylamine + CO2 [RHEA:15981]
